Pathway: One carbon pool by folate - Paenibacillus sp. JDR-2
KEGG pathway pjd00670
Organism: Paenibacillus sp. JDR-2 (Prokaryotes > Bacteria > Bacilli > Paenibacillus)
Projected from a reference pathway through KEGG orthologs, so not all of it need apply to this organism.
Class: Metabolism > Metabolism of cofactors and vitamins

## C1-unit interconversion, prokaryotes (module M00140, partly present)
Step 1: Tetrahydrofolate <=> 5,10-Methylenetetrahydrofolate. 5,10-Methylenetetrahydrofolate + Glycine + H2O <=> Tetrahydrofolate + L-Serine (R00945, EC 2.1.2.1). Catalysed by glycine hydroxymethyltransferase: Pjdr2_5834.
Step 2: 5,10-Methylenetetrahydrofolate <=> 5,10-Methenyltetrahydrofolate. 5,10-Methylenetetrahydrofolate + NADP+ <=> 5,10-Methenyltetrahydrofolate + NADPH (R01220, EC 1.5.1.5). Catalysed by methylenetetrahydrofolate dehydrogenase (NADP+) / methenyltetrahydrofolate cyclohydrolase: Pjdr2_2308, Pjdr2_0898.
Step 3: 5,10-Methenyltetrahydrofolate <=> 10-Formyltetrahydrofolate. 5,10-Methenyltetrahydrofolate + H2O <=> 10-Formyltetrahydrofolate + H+ (R01655, EC 3.5.4.9). Catalysed by methylenetetrahydrofolate dehydrogenase (NADP+) / methenyltetrahydrofolate cyclohydrolase: Pjdr2_2308, Pjdr2_0898; methenyltetrahydrofolate cyclohydrolase: Pjdr2_0897.
Step 4: 10-Formyltetrahydrofolate <=> Tetrahydrofolate. Reaction R00943. No gene is listed for this step.

## Further reactions
  5-Methyltetrahydrofolate <=> Tetrahydrofolate. 5-Methyltetrahydrofolate + L-Homocysteine <=> Tetrahydrofolate + L-Methionine (R00946, EC 2.1.1.13). Catalysed by 5-methyltetrahydrofolate--homocysteine methyltransferase: Pjdr2_2627; methionine synthase / methylenetetrahydrofolate reductase (NADH): Pjdr2_3767.
  5,10-Methylenetetrahydrofolate <=> Dihydrofolate. dUMP + 5,10-Methylenetetrahydrofolate <=> Dihydrofolate + dTMP (R02101, EC 2.1.1.45). Catalysed by thymidylate synthase: Pjdr2_2655.
  Dihydrofolate <=> Tetrahydrofolate. Tetrahydrofolate + NAD+ <=> Dihydrofolate + NADH + H+ (R00936, EC 1.5.1.3). Catalysed by dihydrofolate reductase: Pjdr2_2656.
  Dihydrofolate <=> Tetrahydrofolate. Tetrahydrofolate + NADP+ <=> Dihydrofolate + NADPH + H+ (R00939, EC 1.5.1.3). Catalysed by dihydrofolate reductase: Pjdr2_2656.
  5,10-Methylenetetrahydrofolate => 5-Methyltetrahydrofolate. 5-Methyltetrahydrofolate + NAD+ <=> 5,10-Methylenetetrahydrofolate + NADH + H+ (R07168, EC 1.5.1.54). Catalysed by methionine synthase / methylenetetrahydrofolate reductase (NADH): Pjdr2_3767.
  Folinic acid => 5,10-Methenyltetrahydrofolate. ATP + Folinic acid + H+ <=> ADP + Orthophosphate + 5,10-Methenyltetrahydrofolate (R02301, EC 6.3.3.2). Catalysed by 5-formyltetrahydrofolate cyclo-ligase: Pjdr2_1036.
  5,10-Methenyltetrahydrofolate => Tetrahydrofolate. 5'-Phosphoribosylglycinamide + 5,10-Methenyltetrahydrofolate + H2O <=> 5'-Phosphoribosyl-N-formylglycinamide + Tetrahydrofolate (R04326, EC 2.1.2.2). Catalysed by phosphoribosylglycinamide formyltransferase 1: Pjdr2_0869.
  10-Formyltetrahydrofolate => Tetrahydrofolate. 10-Formyltetrahydrofolate + H2O <=> Formate + Tetrahydrofolate (R00944, EC 3.5.1.10). Catalysed by formyltetrahydrofolate deformylase: Pjdr2_1253.
  10-Formyltetrahydrofolate => Tetrahydrofolate. L-Methionyl-tRNA + 10-Formyltetrahydrofolate <=> Tetrahydrofolate + N-Formylmethionyl-tRNA (R03940, EC 2.1.2.9). Catalysed by methionyl-tRNA formyltransferase: Pjdr2_3754.
  10-Formyltetrahydrofolate <=> Tetrahydrofolate. 10-Formyltetrahydrofolate + 5'-Phosphoribosylglycinamide <=> Tetrahydrofolate + 5'-Phosphoribosyl-N-formylglycinamide (R04325, EC 2.1.2.2). Catalysed by phosphoribosylglycinamide formyltransferase 1: Pjdr2_0869.
  10-Formyltetrahydrofolate <=> Tetrahydrofolate. 10-Formyltetrahydrofolate + 1-(5'-Phosphoribosyl)-5-amino-4-imidazolecarboxamide <=> Tetrahydrofolate + 1-(5'-Phosphoribosyl)-5-formamido-4-imidazolecarboxamide (R04560, EC 2.1.2.3). Catalysed by phosphoribosylaminoimidazolecarboxamide formyltransferase / IMP cyclohydrolase: Pjdr2_0870.
  Folate => Tetrahydrofolate. Tetrahydrofolate + 2 NAD+ <=> Folate + 2 NADH + 2 H+ (R00937, EC 1.5.1.3). Catalysed by dihydrofolate reductase: Pjdr2_2656.
  Folate => Tetrahydrofolate. Tetrahydrofolate + 2 NADP+ <=> Folate + 2 NADPH + 2 H+ (R00940, EC 1.5.1.3). Catalysed by dihydrofolate reductase: Pjdr2_2656.
  Folate <=> Dihydrofolate. Dihydrofolate + NAD+ <=> Folate + NADH + H+ (R02235, EC 1.5.1.3). Catalysed by dihydrofolate reductase: Pjdr2_2656.
  Folate <=> Dihydrofolate. Dihydrofolate + NADP+ <=> Folate + NADPH + H+ (R02236, EC 1.5.1.3). Catalysed by dihydrofolate reductase: Pjdr2_2656.

## Compounds on the reference map, across all species
Tetrahydrofolate; 5,10-Methylenetetrahydrofolate; 10-Formyltetrahydrofolate; Dihydrofolate; 5-Methyltetrahydrofolate; 5,10-Methenyltetrahydrofolate; Folate; 5-Formiminotetrahydrofolate; Folinic acid

## Modules complete in this genome
  Tetrahydrofolate biosynthesis, GTP => THF (M00126)

## Related pathways
  Folate biosynthesis
